MapMan bin: DNA damage response > DNA-protein crosslink (DPC) repair > tyrosyl-DNA phosphodiesterase (TDP1)
Species: Pisum sativum
Database: MapMan bin assignment (PLAZA 5.0)
Identifier: 14.10.1
Parent bin: DNA damage response > DNA-protein crosslink (DPC) repair

Genes assigned to this bin (1):
- Psat3g152760
